Organism: Tenuifilum thalassicum. Proteins placed by automatic annotation (unreviewed entries).

Sub-pathway: L-isoleucine from 2-oxobutanoate
Step 1 of 4: acetolactate synthase (EC 2.2.1.6). Genes: ilvB (FHG85_03515, A0A7D3XD07), ilvN (FHG85_03520, A0A7D3XYQ8)
  2 pyruvate + H(+) = (2S)-2-acetolactate + CO2 [RHEA:25249]
Step 3 of 4: dihydroxy-acid dehydratase (EC 4.2.1.9). Genes: ilvD (FHG85_03510, A0A7D3XU59)
  (2R,3R)-2,3-dihydroxy-3-methylpentanoate = (S)-3-methyl-2-oxopentanoate + H2O [RHEA:27694]
  (2R)-2,3-dihydroxy-3-methylbutanoate = 3-methyl-2-oxobutanoate + H2O [RHEA:24809]
Step 4 of 4: branched-chain-amino-acid transaminase (EC 2.6.1.42). Genes: FHG85_01715 (A0A7D3XYA7)
  L-valine + 2-oxoglutarate = 3-methyl-2-oxobutanoate + L-glutamate [RHEA:24813]
  L-isoleucine + 2-oxoglutarate = (S)-3-methyl-2-oxopentanoate + L-glutamate [RHEA:24801]
  L-leucine + 2-oxoglutarate = 4-methyl-2-oxopentanoate + L-glutamate [RHEA:18321]

Not placed at a step:
Other members. Genes: ilvC (FHG85_03525, A0A7D4AWF7)

Pathway: L-isoleucine biosynthesis (amino-acid biosynthesis) in Tenuifilum thalassicum.
